Clusters of the STRING functional association network
Organism: Papaver somniferum

Signal peptide processing, and BipA, domain V: C5167_038223, C5167_038325, CYN, C5167_020607, C5167_020447, C5167_012615, C5167_014519, C5167_014238, C5167_006610, C5167_022430, C5167_023791, C5167_024013, C5167_008724, C5167_010846, C5167_032719, C5167_033140, C5167_034148, C5167_050157, C5167_051010, C5167_000761, C5167_001385, C5167_001138, C5167_001611, C5167_002065, C5167_043695, C5167_045459, C5167_045863, C5167_046662
Signal peptide processing: C5167_038223, C5167_038325, CYN, C5167_020607, C5167_020447, C5167_012615, C5167_014519, C5167_014238, C5167_006610, C5167_022430, C5167_024013, C5167_008724, C5167_010846, C5167_032719, C5167_033140, C5167_034148, C5167_050157, C5167_051010, C5167_002065, C5167_043695, C5167_045459, C5167_046662
Signal peptidase complex, and Peptidase S26A, signal peptidase I, conserved site: C5167_038223, C5167_038325, CYN, C5167_020607, C5167_020447, C5167_012615, C5167_014519, C5167_014238, C5167_006610, C5167_022430, C5167_008724, C5167_033140, C5167_050157, C5167_051010, C5167_002065, C5167_043695, C5167_045459
Signal peptidase complex, and Cro/C1-type helix-turn-helix domain: C5167_038325, CYN, C5167_012615, C5167_014238, C5167_006610, C5167_022430, C5167_008724, C5167_033140, C5167_050157, C5167_002065, C5167_043695, C5167_045459
Signal peptidase complex, and Cro/C1-type helix-turn-helix domain: CYN, C5167_012615, C5167_014238, C5167_006610, C5167_008724, C5167_050157, C5167_002065
60Kd inner membrane protein, and TatD related DNase: C5167_017421, C5167_014318, C5167_015395, C5167_006052, C5167_032529, C5167_034160, C5167_002086, C5167_047607
Elongation factor 4, and MEI2-like, RNA recognition motif 1: C5167_020689, C5167_013128, C5167_006689, C5167_024361, C5167_011350
Mixed, incl. Peptidase S9, prolyl oligopeptidase, catalytic domain, and Peptidase M3A/M3B: C5167_036696, C5167_038231, C5167_038519, C5167_038520, C5167_038585, C5167_018260, C5167_018264, C5167_020041, C5167_020521, C5167_019916, C5167_020170, C5167_020694, C5167_020645, C5167_013416, C5167_012446, C5167_005048, C5167_005199, C5167_004951, C5167_005659, C5167_022134, C5167_006372, C5167_023588, C5167_008553, C5167_010937, C5167_010938, C5167_010534, C5167_031481, C5167_010828, C5167_035489, C5167_033244, C5167_034415, C5167_033253, C5167_048334, C5167_049843, C5167_050037, C5167_051049, C5167_003886, C5167_001684, C5167_002196, C5167_002360, C5167_042820, C5167_044439, C5167_043953, C5167_045343, C5167_045835, C5167_046191
Mixed, incl. Peptidase M3A/M3B, and Metalloenzyme, LuxS/M16 peptidase-like: C5167_036696, C5167_038519, C5167_038585, C5167_018260, C5167_018264, C5167_020041, C5167_020521, C5167_020694, C5167_020645, C5167_012446, C5167_005048, C5167_005199, C5167_004951, C5167_005659, C5167_022134, C5167_006372, C5167_023588, C5167_008553, C5167_010937, C5167_010938, C5167_035489, C5167_033244, C5167_034415, C5167_033253, C5167_048334, C5167_049843, C5167_050037, C5167_051049, C5167_001684, C5167_002196, C5167_002360, C5167_042820, C5167_044439, C5167_045835, C5167_046191
Peptidase M3A/M3B, and Metalloenzyme, LuxS/M16 peptidase-like: C5167_036696, C5167_038585, C5167_020041, C5167_020521, C5167_020645, C5167_005048, C5167_005199, C5167_004951, C5167_005659, C5167_022134, C5167_006372, C5167_023588, C5167_008553, C5167_035489, C5167_033244, C5167_034415, C5167_033253, C5167_048334, C5167_049843, C5167_050037, C5167_001684, C5167_002360, C5167_042820, C5167_045835
Peptidase M3A/M3B, and Metalloenzyme, LuxS/M16 peptidase-like: C5167_038585, C5167_020041, C5167_020645, C5167_005048, C5167_005199, C5167_004951, C5167_005659, C5167_022134, C5167_006372, C5167_035489, C5167_033244, C5167_034415, C5167_033253, C5167_049843, C5167_050037, C5167_001684, C5167_002360, C5167_042820, C5167_045835
Neurolysin/Thimet oligopeptidase, domain 2, and Aminopeptidase P, N-terminal domain: C5167_038585, C5167_020041, C5167_005048, C5167_035489, C5167_033244, C5167_034415, C5167_033253, C5167_049843, C5167_050037, C5167_002360
Mitochondrial intermediate peptidase, and Aminopeptidase P, N-terminal domain: C5167_038585, C5167_020041, C5167_035489, C5167_033244, C5167_049843
Mixed, incl. Peptidase M76 family, and Signal peptidase, peptidase S26: C5167_020645, C5167_004951, C5167_005659, C5167_006372, C5167_042820
EF-1 guanine nucleotide exchange domain, and Translationally controlled tumour protein: C5167_020972, C5167_012969, C5167_024409, C5167_049839, C5167_003515
Peptidase S9, prolyl oligopeptidase, catalytic domain, and Peptidase M16, zinc-binding site: C5167_038519, C5167_018260, C5167_018264, C5167_020694, C5167_012446, C5167_010937, C5167_010938, C5167_051049, C5167_002196, C5167_044439, C5167_046191
Acylamino-acid-releasing enzyme, N-terminal domain, and Peptidase M16, zinc-binding site: C5167_018260, C5167_018264, C5167_010938, C5167_002196, C5167_044439
Peptidase S9A, N-terminal domain, and Acylamino-acid-releasing enzyme, N-terminal domain: C5167_019916, C5167_020170, C5167_013416, C5167_010534, C5167_010828
Mixed, incl. Serine-type exopeptidase activity, and Peptidase M16, N-terminal: C5167_037686, C5167_039284, C5167_013166, C5167_012718, C5167_013622, C5167_014926, C5167_006706, C5167_005487, C5167_005995, C5167_021728, C5167_007203, C5167_023728, C5167_024654, C5167_024596, C5167_025759, C5167_009648, C5167_010400, C5167_010232, C5167_010936, C5167_048027, C5167_001821, C5167_002465, C5167_002751, C5167_045531, C5167_046916
Mixed, incl. Peptidase M16, N-terminal, and Peptidase S28: C5167_037686, C5167_039284, C5167_013166, C5167_012718, C5167_013622, C5167_005487, C5167_021728, C5167_007203, C5167_023728, C5167_024596, C5167_025759, C5167_009648, C5167_010400, C5167_010232, C5167_010936, C5167_048027, C5167_001821, C5167_002751, C5167_045531, C5167_046916
Mixed, incl. Peptidase S28, and Peptidase M16, N-terminal: C5167_037686, C5167_013166, C5167_012718, C5167_013622, C5167_021728, C5167_007203, C5167_023728, C5167_024596, C5167_025759, C5167_009648, C5167_010232, C5167_010936, C5167_048027, C5167_002751, C5167_046916
Mixed, incl. Peptidase S9A, prolyl oligopeptidase, and Epoxide hydrolase-like: C5167_013166, C5167_012718, C5167_013622, C5167_021728, C5167_007203, C5167_023728, C5167_025759, C5167_009648, C5167_048027, C5167_046916
Mixed, incl. Peptidase S9A, prolyl oligopeptidase, and Epoxide hydrolase-like: C5167_007203, C5167_023728, C5167_025759, C5167_009648, C5167_048027
Pyroglutamyl peptidase, and Serine carboxypeptidase: C5167_014926, C5167_006706, C5167_005995, C5167_024654, C5167_002465
Mixed, incl. Rhomboid-like superfamily, and Signaling by ALK: C5167_038758, C5167_038692, C5167_039293, C5167_040515, C5167_040671, C5167_039718, C5167_040861, C5167_041306, C5167_018799, C5167_019600, C5167_021178, C5167_020217, C5167_020322, C5167_021184, C5167_013163, C5167_015585, C5167_004462, C5167_005539, C5167_015682, C5167_005553, C5167_023947, C5167_025350, C5167_025445, C5167_024469, C5167_025446, C5167_025903, C5167_009364, C5167_011071, C5167_031881, C5167_011291, C5167_033785, C5167_033846, C5167_033489, C5167_033643, C5167_034005, C5167_034006, C5167_047925, C5167_034783, C5167_047936, C5167_047920, C5167_049103, C5167_050980, C5167_050205, C5167_050322, C5167_050705, C5167_050977, C5167_000125, C5167_000656, C5167_001679, C5167_001037, C5167_002450, C5167_003857, C5167_043669, C5167_043668, C5167_046001, C5167_046617
Mixed, incl. Rhomboid-like superfamily, and Signaling by ALK: C5167_038758, C5167_038692, C5167_039293, C5167_040515, C5167_040671, C5167_039718, C5167_040861, C5167_041306, C5167_018799, C5167_019600, C5167_021178, C5167_020217, C5167_020322, C5167_021184, C5167_013163, C5167_015585, C5167_004462, C5167_023947, C5167_025350, C5167_025445, C5167_024469, C5167_025446, C5167_025903, C5167_009364, C5167_011071, C5167_031881, C5167_011291, C5167_033785, C5167_033846, C5167_033643, C5167_047925, C5167_047936, C5167_047920, C5167_049103, C5167_050980, C5167_050205, C5167_050977, C5167_000125, C5167_000656, C5167_001679, C5167_001037, C5167_002450, C5167_043669, C5167_043668, C5167_046617
Mixed, incl. Rhomboid-like superfamily, and Signaling by ALK: C5167_038758, C5167_038692, C5167_039293, C5167_040515, C5167_040671, C5167_039718, C5167_040861, C5167_041306, C5167_018799, C5167_019600, C5167_021178, C5167_020217, C5167_020322, C5167_021184, C5167_013163, C5167_015585, C5167_004462, C5167_023947, C5167_025350, C5167_025903, C5167_009364, C5167_011071, C5167_031881, C5167_011291, C5167_033846, C5167_033643, C5167_047925, C5167_047936, C5167_047920, C5167_050980, C5167_050205, C5167_050977, C5167_000125, C5167_000656, C5167_001679, C5167_001037, C5167_002450, C5167_043669, C5167_043668, C5167_046617
Mixed, incl. Signaling by ALK, and Probable metalloprotease EGY1-like: C5167_038758, C5167_038692, C5167_039293, C5167_040515, C5167_039718, C5167_040861, C5167_041306, C5167_018799, C5167_019600, C5167_021178, C5167_020217, C5167_021184, C5167_015585, C5167_004462, C5167_023947, C5167_025350, C5167_009364, C5167_011071, C5167_031881, C5167_011291, C5167_033846, C5167_047925, C5167_047936, C5167_047920, C5167_050205, C5167_000656
Mixed, incl. Signaling by ALK, and Probable metalloprotease EGY1-like: C5167_038692, C5167_039293, C5167_041306, C5167_018799, C5167_021178, C5167_020217, C5167_021184, C5167_015585, C5167_004462, C5167_023947, C5167_009364, C5167_011071, C5167_031881, C5167_011291, C5167_033846, C5167_047925, C5167_047936, C5167_047920, C5167_000656
Mixed, incl. Signaling by ALK, and Niemann-Pick C1 N terminus: C5167_038692, C5167_018799, C5167_015585, C5167_023947, C5167_009364, C5167_011071, C5167_031881, C5167_011291, C5167_033846, C5167_047936, C5167_047920, C5167_000656
Niemann-Pick C1 N terminus, and Signaling by ALK: C5167_038692, C5167_018799, C5167_015585, C5167_023947, C5167_011071, C5167_011291
Probable metalloprotease EGY1-like, and Decaprenyl diphosphate synthase-like: C5167_041306, C5167_021178, C5167_021184, C5167_004462, C5167_047925
Mixed, incl. SREBP regulating gene protein, and Cellular hyperosmotic response: C5167_038758, C5167_040515, C5167_039718, C5167_040861, C5167_019600, C5167_025350, C5167_050205
Rhomboid-like superfamily: C5167_040671, C5167_020322, C5167_013163, C5167_025903, C5167_033643, C5167_000125, C5167_001679, C5167_001037, C5167_002450, C5167_043669
TMEM115/Pdh1/Rbl19, and Peptidase S54, rhomboid: C5167_040671, C5167_013163, C5167_025903, C5167_033643, C5167_001037
Collagen formation, and This short possible domain is found in a variety of plant transcription factors that contain GATA domains as well as other motifs. Although previously known as the Zim domain this is now called the tify domain after its most conserved amino acids. ...: C5167_005539, C5167_015682, C5167_005553, C5167_033489, C5167_034005, C5167_034006, C5167_034783, C5167_050322, C5167_050705, C5167_003857, C5167_046001
Prolyl 3-hydroxylase, and Prolyl 4-hydroxylase alpha subunit homologues.: C5167_005539, C5167_005553, C5167_033489, C5167_034005, C5167_050322
Mixed, incl. Cyclin PHO80-like, and Microtubule-binding protein TANGLED1: C5167_039185, C5167_018652, C5167_020785, C5167_020782, C5167_012310, C5167_013998, C5167_014296, C5167_015120, C5167_005281, C5167_006405, C5167_023535, C5167_025564, C5167_009249, C5167_032427, C5167_032329, C5167_032263, C5167_048478, C5167_049985, C5167_049642, C5167_049882, C5167_050376, C5167_043472, C5167_043471, C5167_045672
Mixed, incl. Cyclin PHO80-like, and Microtubule-binding protein TANGLED1: C5167_039185, C5167_020782, C5167_012310, C5167_005281, C5167_006405, C5167_023535, C5167_025564, C5167_009249, C5167_032427, C5167_032329, C5167_032263, C5167_049985, C5167_049642, C5167_049882, C5167_043472
J-protein Zuotin/DnaJC2, and Cyclin P/U: C5167_012310, C5167_025564, C5167_032427, C5167_049642, C5167_049882
